One subsystem of EMBL GEMs Anaerocolumna xylanovorans DSM 12503, a genome-scale metabolic model of Anaerocolumna xylanovorans DSM 12503: 9 reactions and 11 genes.
The model file names no subsystems; reactions are grouped by the subsystem or pathway that their identifiers have in BiGG, VMH, KEGG or MetaCyc, so a group may be only a fragment of its pathway.

1. 1-(5-phosphoribosyl)-5-[(5-phosphoribosylamino)methylideneamino)imidazole-4-carboxamide isomerase, EC 5.3.1.16
   1-(5-Phosphoribosyl)-5-[(5-phosphoribosylamino)methylideneamino]imidazole-4-carboxamide <-> 5-[(5-phospho-1-deoxyribulos-1-ylamino)methylideneamino]-1-(5-phosphoribosyl)imidazole-4-carboxamide  (cytosol)
   Genes: WP_073590088.1

2. Imidazole-glycerol-3-phosphate synthase, EC 4.1.3.-
   L-Glutamine + 5-[(5-phospho-1-deoxyribulos-1-ylamino)methylideneamino]-1-(5-phosphoribosyl)imidazole-4-carboxamide -> 5-Amino-1-(5-Phospho-D-ribosyl)imidazole-4-carboxamide + D-erythro-1-(Imidazol-4-yl)glycerol 3-phosphate + L-Glutamate + H+  (cytosol)
   Genes: WP_073589397.1 or (WP_073589397.1 and WP_073589398.1)

3. Imidazoleglycerol-phosphate dehydratase, EC 4.2.1.19
   D-erythro-1-(Imidazol-4-yl)glycerol 3-phosphate -> H2O + 3-(Imidazol-4-yl)-2-oxopropyl phosphate  (cytosol)
   Genes: WP_073589123.1

4. Histidinol-phosphate transaminase, EC 2.6.1.9
   L-Glutamate + 3-(Imidazol-4-yl)-2-oxopropyl phosphate -> 2-Oxoglutarate + L-Histidinol phosphate  (cytosol)
   Genes: WP_073590165.1

5. Histidinol-phosphatase, EC 3.1.3.15
   H2O + L-Histidinol phosphate -> L-Histidinol + Phosphate  (cytosol)
   Genes: WP_073589123.1 or WP_073590830.1

6. Histidinol dehydrogenase, EC 1.1.1.23
   H2O + L-Histidinol + 2 NAD+ -> 3 H+ + L-Histidine + 2 NADH  (cytosol)
   Genes: WP_073589402.1

7. Phosphoribosylpyrophosphate synthetase, EC 2.7.6.1
   ATP + Alpha-D-Ribose 5-phosphate <-> AMP + H+ + 5-Phospho-alpha-D-ribose 1-diphosphate  (cytosol)
   Genes: WP_073587771.1 or WP_073588437.1

8. ATP phosphoribosyltransferase, EC 2.4.2.17
   ATP + 5-Phospho-alpha-D-ribose 1-diphosphate -> Diphosphate + 1-(5-Phosphoribosyl)-ATP  (cytosol)
   Genes: WP_073589124.1

9. Phosphoribosyl-ATP pyrophosphatase, EC 3.6.1.31
   H2O + 1-(5-Phosphoribosyl)-ATP -> H+ + Diphosphate + 1-(5-Phosphoribosyl)-AMP  (cytosol)
   Genes: WP_073589122.1

Subsystem: Histidine metabolism